Glutathione biosynthesis in Galleria mellonella

Class: Sulfur metabolism. Proteins placed by automatic annotation (unreviewed entries).

Sub-pathway: glutathione from L-cysteine and L-glutamate
Step 1 of 2: glutamate--cysteine ligase (EC 6.3.2.2). Genes: LOC113522480 (A0A6J1X8P2)
  L-cysteine + L-glutamate + ATP = gamma-L-glutamyl-L-cysteine + ADP + phosphate + H(+) [RHEA:13285]
Step 2 of 2: glutathione synthase (EC 6.3.2.3). Genes: LOC113511049 (A0A6J1WAT2)
  gamma-L-glutamyl-L-cysteine + glycine + ATP = glutathione + ADP + phosphate + H(+) [RHEA:13557]

Not placed at a step:
Other members. Genes: LOC113511106 (A0A6J1WBY8)
